Organism: Cryptococcus neoformans H99. Proteins placed by automatic annotation (unreviewed entries).

Sub-pathway: isopentenyl diphosphate from (R)-mevalonate
Step 1 of 3: mevalonate kinase (EC 2.7.1.36). Genes: CNAG_02686 (J9VKQ5)
  (R)-mevalonate + ATP = (R)-5-phosphomevalonate + ADP + H(+) [RHEA:17065]
Step 2 of 3: phosphomevalonate kinase (EC 2.7.4.2). Genes: CNAG_06001 (J9VZX1)
  (R)-5-phosphomevalonate + ATP = (R)-5-diphosphomevalonate + ADP [RHEA:16341]

Pathway: isopentenyl diphosphate biosynthesis via mevalonate pathway (isoprenoid biosynthesis) in Cryptococcus neoformans H99.
